A KEGG organism pathway
Organism: Mycolicibacterium frederiksbergense (Prokaryotes > Bacteria > Actinomycetota > Mycolicibacterium)
The steps and any description are KEGG's general ones. This genome's genes are matched to them by orthology.
Only part of this genome's gene assignments is listed here.

[Reaction sequence 1 (genes listed for only part of it)]
1. Sulfate <=> Adenylyl sulfate. ATP + Sulfate <=> Diphosphate + Adenylyl sulfate (R00529, EC 2.7.7.4). Catalysed by bifunctional enzyme CysN/CysC: cysN (EXE63_23490); sulfate adenylyltransferase subunit 2: cysD (EXE63_23485).
2. Adenylyl sulfate => 3'-Phosphoadenylyl sulfate. ATP + Adenylyl sulfate <=> ADP + 3'-Phosphoadenylyl sulfate (R00509, EC 2.7.1.25). Catalysed by bifunctional enzyme CysN/CysC: cysN.
3. 3'-Phosphoadenylyl sulfate => Sulfite. Reaction R02021.
4. Sulfite <=> Hydrogen sulfide. Reaction R00858 or R00859.

[Further reactions]
  O-Succinyl-L-homoserine + Hydrogen sulfide => Succinate + L-Homocysteine. O-Succinyl-L-homoserine + Hydrogen sulfide <=> L-Homocysteine + Succinate (R01288, EC 2.5.1.-). Catalysed by O-succinylhomoserine sulfhydrylase: EXE63_11495.
  Thiosulfate => Sulfite. Thiosulfate + Cyanide ion <=> Sulfite + Thiocyanate (R01931, EC 2.8.1.1). Catalysed by thiosulfate/3-mercaptopyruvate sulfurtransferase: EXE63_07840, EXE63_12410.
  L-Homoserine => O-Succinyl-L-homoserine. Succinyl-CoA + L-Homoserine <=> CoA + O-Succinyl-L-homoserine (R01777, EC 2.3.1.46). Catalysed by homoserine O-acetyltransferase/O-succinyltransferase: EXE63_08350, EXE63_19015.
  Dimethyl sulfone => Methanesulfonic acid. Dimethyl sulfone + 2 Reduced FMN + 2 Oxygen <=> Methanesulfonic acid + Formaldehyde + 2 FMN + 2 H2O (R10203, EC 1.14.14.35). Catalysed by dimethylsulfone monooxygenase: sfnG (EXE63_21105).

[Other genes on the map]
  cysT (EXE63_25930): sulfate/thiosulfate transport system permease protein [K02046]
  EXE63_25925: sulfate ABC transporter substrate-binding protein [K23163]

Name of this pathway: Sulfur metabolism - Mycolicibacterium frederiksbergense
KEGG pathway mfre00920
Class: Metabolism > Energy metabolism

[Modules complete in this genome]
  Assimilatory sulfate reduction, sulfate => H2S (M00176)
